# Fatty acid degradation - Citrobacter tructae
KEGG pathway citz00071
Organism: Citrobacter tructae (Prokaryotes > Bacteria > Enterobacteria > Citrobacter)
Genes are placed on KEGG's reference pathway by orthology. The organism may not use every step.
Only part of this genome's gene assignments is listed here.
Class: Metabolism > Lipid metabolism

beta-Oxidation (module M00087, complete in this genome)
Step 1: Palmitoyl-CoA => trans-Hexadec-2-enoyl-CoA. Reaction R01279.
Step 2: trans-Hexadec-2-enoyl-CoA <=> (S)-3-Hydroxyhexadecanoyl-CoA. (S)-3-Hydroxyhexadecanoyl-CoA <=> trans-Hexadec-2-enoyl-CoA + H2O (R04738, EC 4.2.1.17). Catalysed by 3-hydroxyacyl-CoA dehydrogenase / enoyl-CoA hydratase / 3-hydroxybutyryl-CoA epimerase: fadJ (E4Z61_00725); 3-hydroxyacyl-CoA dehydrogenase / enoyl-CoA hydratase / 3-hydroxybutyryl-CoA epimerase / enoyl-CoA isomerase: fadB (E4Z61_16495).
Step 3: (S)-3-Hydroxyhexadecanoyl-CoA <=> 3-Oxopalmitoyl-CoA. (S)-3-Hydroxyhexadecanoyl-CoA + NAD+ <=> 3-Oxopalmitoyl-CoA + NADH + H+ (R04737, EC 1.1.1.35). Catalysed by 3-hydroxyacyl-CoA dehydrogenase / enoyl-CoA hydratase / 3-hydroxybutyryl-CoA epimerase: fadJ; 3-hydroxyacyl-CoA dehydrogenase / enoyl-CoA hydratase / 3-hydroxybutyryl-CoA epimerase / enoyl-CoA isomerase: fadB.
Step 4: 3-Oxopalmitoyl-CoA <=> Tetradecanoyl-CoA + Acetyl-CoA. Tetradecanoyl-CoA + Acetyl-CoA <=> CoA + 3-Oxopalmitoyl-CoA (R03991, EC 2.3.1.16). Catalysed by acetyl-CoA acyltransferase: fadI (E4Z61_00720), fadA (E4Z61_16500).
Step 5: Tetradecanoyl-CoA => trans-Tetradec-2-enoyl-CoA. Reaction R03990.
Step 6: trans-Tetradec-2-enoyl-CoA <=> (S)-3-Hydroxytetradecanoyl-CoA. (S)-3-Hydroxytetradecanoyl-CoA <=> trans-Tetradec-2-enoyl-CoA + H2O (R04740, EC 4.2.1.17). Catalysed by 3-hydroxyacyl-CoA dehydrogenase / enoyl-CoA hydratase / 3-hydroxybutyryl-CoA epimerase: fadJ; 3-hydroxyacyl-CoA dehydrogenase / enoyl-CoA hydratase / 3-hydroxybutyryl-CoA epimerase / enoyl-CoA isomerase: fadB.
Step 7: (S)-3-Hydroxytetradecanoyl-CoA <=> 3-Oxotetradecanoyl-CoA. (S)-3-Hydroxytetradecanoyl-CoA + NAD+ <=> 3-Oxotetradecanoyl-CoA + NADH (R04739, EC 1.1.1.35). Catalysed by 3-hydroxyacyl-CoA dehydrogenase / enoyl-CoA hydratase / 3-hydroxybutyryl-CoA epimerase: fadJ; 3-hydroxyacyl-CoA dehydrogenase / enoyl-CoA hydratase / 3-hydroxybutyryl-CoA epimerase / enoyl-CoA isomerase: fadB.
Step 8: 3-Oxotetradecanoyl-CoA <=> Lauroyl-CoA + Acetyl-CoA. Lauroyl-CoA + Acetyl-CoA <=> CoA + 3-Oxotetradecanoyl-CoA (R03858, EC 2.3.1.16). Catalysed by acetyl-CoA acyltransferase: fadI, fadA.
Step 9: Lauroyl-CoA => 2-trans-Dodecenoyl-CoA. Reaction R03857.
Step 10: 2-trans-Dodecenoyl-CoA <=> (S)-3-Hydroxydodecanoyl-CoA. (S)-3-Hydroxydodecanoyl-CoA <=> 2-trans-Dodecenoyl-CoA + H2O (R04170, EC 4.2.1.17). Catalysed by 3-hydroxyacyl-CoA dehydrogenase / enoyl-CoA hydratase / 3-hydroxybutyryl-CoA epimerase: fadJ; 3-hydroxyacyl-CoA dehydrogenase / enoyl-CoA hydratase / 3-hydroxybutyryl-CoA epimerase / enoyl-CoA isomerase: fadB.
Step 11: (S)-3-Hydroxydodecanoyl-CoA <=> 3-Oxododecanoyl-CoA. (S)-3-Hydroxydodecanoyl-CoA + NAD+ <=> 3-Oxododecanoyl-CoA + NADH + H+ (R04741, EC 1.1.1.35). Catalysed by 3-hydroxyacyl-CoA dehydrogenase / enoyl-CoA hydratase / 3-hydroxybutyryl-CoA epimerase: fadJ; 3-hydroxyacyl-CoA dehydrogenase / enoyl-CoA hydratase / 3-hydroxybutyryl-CoA epimerase / enoyl-CoA isomerase: fadB.
Step 12: 3-Oxododecanoyl-CoA <=> Decanoyl-CoA + Acetyl-CoA. Decanoyl-CoA + Acetyl-CoA <=> CoA + 3-Oxododecanoyl-CoA (R04742, EC 2.3.1.16). Catalysed by acetyl-CoA acyltransferase: fadI, fadA.
Step 13: Decanoyl-CoA => trans-Dec-2-enoyl-CoA. Reaction R04754.
Step 14: trans-Dec-2-enoyl-CoA <=> (S)-Hydroxydecanoyl-CoA. (S)-Hydroxydecanoyl-CoA <=> trans-Dec-2-enoyl-CoA + H2O (R04744, EC 4.2.1.17). Catalysed by 3-hydroxyacyl-CoA dehydrogenase / enoyl-CoA hydratase / 3-hydroxybutyryl-CoA epimerase: fadJ; 3-hydroxyacyl-CoA dehydrogenase / enoyl-CoA hydratase / 3-hydroxybutyryl-CoA epimerase / enoyl-CoA isomerase: fadB.
Step 15: (S)-Hydroxydecanoyl-CoA <=> 3-Oxodecanoyl-CoA. Reaction R04743.
Step 16: 3-Oxodecanoyl-CoA <=> Octanoyl-CoA + Acetyl-CoA. Octanoyl-CoA + Acetyl-CoA <=> CoA + 3-Oxodecanoyl-CoA (R03778, EC 2.3.1.16). Catalysed by acetyl-CoA acyltransferase: fadI, fadA.
Step 17: Octanoyl-CoA => trans-Oct-2-enoyl-CoA. Reaction R03777.
Step 18: trans-Oct-2-enoyl-CoA <=> (S)-3-Hydroxyoctanoyl-CoA. (S)-3-Hydroxyoctanoyl-CoA <=> trans-Oct-2-enoyl-CoA + H2O (R04746, EC 4.2.1.17). Catalysed by 3-hydroxyacyl-CoA dehydrogenase / enoyl-CoA hydratase / 3-hydroxybutyryl-CoA epimerase: fadJ; 3-hydroxyacyl-CoA dehydrogenase / enoyl-CoA hydratase / 3-hydroxybutyryl-CoA epimerase / enoyl-CoA isomerase: fadB.
Step 19: (S)-3-Hydroxyoctanoyl-CoA <=> 3-Oxooctanoyl-CoA. (S)-3-Hydroxyoctanoyl-CoA + NAD+ <=> 3-Oxooctanoyl-CoA + NADH + H+ (R04745, EC 1.1.1.35). Catalysed by 3-hydroxyacyl-CoA dehydrogenase / enoyl-CoA hydratase / 3-hydroxybutyryl-CoA epimerase: fadJ; 3-hydroxyacyl-CoA dehydrogenase / enoyl-CoA hydratase / 3-hydroxybutyryl-CoA epimerase / enoyl-CoA isomerase: fadB.
Step 20: 3-Oxooctanoyl-CoA <=> Hexanoyl-CoA + Acetyl-CoA. Hexanoyl-CoA + Acetyl-CoA <=> CoA + 3-Oxooctanoyl-CoA (R04747, EC 2.3.1.16). Catalysed by acetyl-CoA acyltransferase: fadI, fadA.
Step 21: Hexanoyl-CoA => trans-Hex-2-enoyl-CoA. Reaction R04751.
Step 22: trans-Hex-2-enoyl-CoA <=> (S)-Hydroxyhexanoyl-CoA. (S)-Hydroxyhexanoyl-CoA <=> trans-Hex-2-enoyl-CoA + H2O (R04749, EC 4.2.1.17). Catalysed by 3-hydroxyacyl-CoA dehydrogenase / enoyl-CoA hydratase / 3-hydroxybutyryl-CoA epimerase: fadJ; 3-hydroxyacyl-CoA dehydrogenase / enoyl-CoA hydratase / 3-hydroxybutyryl-CoA epimerase / enoyl-CoA isomerase: fadB.
Step 23: (S)-Hydroxyhexanoyl-CoA <=> 3-Oxohexanoyl-CoA. (S)-Hydroxyhexanoyl-CoA + NAD+ <=> 3-Oxohexanoyl-CoA + NADH + H+ (R04748, EC 1.1.1.35). Catalysed by 3-hydroxyacyl-CoA dehydrogenase / enoyl-CoA hydratase / 3-hydroxybutyryl-CoA epimerase: fadJ; 3-hydroxyacyl-CoA dehydrogenase / enoyl-CoA hydratase / 3-hydroxybutyryl-CoA epimerase / enoyl-CoA isomerase: fadB.
Step 24: 3-Oxohexanoyl-CoA <=> Butanoyl-CoA + Acetyl-CoA. Acetyl-CoA + Butanoyl-CoA <=> CoA + 3-Oxohexanoyl-CoA (R01177, EC 2.3.1.16, 2.3.1.9). Catalysed by acetyl-CoA C-acetyltransferase: E4Z61_01555, E4Z61_05095, E4Z61_21240; acetyl-CoA acyltransferase: fadI, fadA.
Step 25: Butanoyl-CoA => Crotonoyl-CoA. Reaction R01175.
Step 26: Crotonoyl-CoA <=> (S)-3-Hydroxybutanoyl-CoA. (S)-3-Hydroxybutanoyl-CoA <=> Crotonoyl-CoA + H2O (R03026, EC 4.2.1.17). Catalysed by 3-hydroxyacyl-CoA dehydrogenase / enoyl-CoA hydratase / 3-hydroxybutyryl-CoA epimerase: fadJ; 3-hydroxyacyl-CoA dehydrogenase / enoyl-CoA hydratase / 3-hydroxybutyryl-CoA epimerase / enoyl-CoA isomerase: fadB.
Step 27: (S)-3-Hydroxybutanoyl-CoA <=> Acetoacetyl-CoA. (S)-3-Hydroxybutanoyl-CoA + NAD+ <=> Acetoacetyl-CoA + NADH + H+ (R01975, EC 1.1.1.35). Catalysed by 3-hydroxyacyl-CoA dehydrogenase / enoyl-CoA hydratase / 3-hydroxybutyryl-CoA epimerase: fadJ; 3-hydroxyacyl-CoA dehydrogenase / enoyl-CoA hydratase / 3-hydroxybutyryl-CoA epimerase / enoyl-CoA isomerase: fadB.
Step 28: Acetoacetyl-CoA <=> Acetyl-CoA. 2 Acetyl-CoA <=> CoA + Acetoacetyl-CoA (R00238, EC 2.3.1.16, 2.3.1.9). Catalysed by acetyl-CoA C-acetyltransferase: E4Z61_01555, E4Z61_05095, E4Z61_21240; acetyl-CoA acyltransferase: fadI, fadA.

Further reactions
  Hexadecanoic acid <=> Palmitoyl-CoA. ATP + Hexadecanoic acid + CoA <=> AMP + Palmitoyl-CoA + Diphosphate (R01280, EC 6.2.1.3). Catalysed by long-chain-fatty-acid---CoA ligase: fadD (E4Z61_07085).
  (S)-3-Hydroxybutanoyl-CoA <=> (R)-3-Hydroxybutanoyl-CoA (R03276, EC 5.1.2.3). Catalysed by 3-hydroxyacyl-CoA dehydrogenase / enoyl-CoA hydratase / 3-hydroxybutyryl-CoA epimerase: fadJ; 3-hydroxyacyl-CoA dehydrogenase / enoyl-CoA hydratase / 3-hydroxybutyryl-CoA epimerase / enoyl-CoA isomerase: fadB.
  Acyl-carrier protein + Long-chain fatty acid <=> Long-chain acyl-[acyl-carrier protein]. ATP + Long-chain fatty acid + Acyl-carrier protein <=> AMP + Diphosphate + Long-chain acyl-[acyl-carrier protein] (R01406, EC 6.2.1.20). Catalysed by acyl-[acyl-carrier-protein]-phospholipid O-acyltransferase / long-chain-fatty-acid--[acyl-carrier-protein] ligase: E4Z61_21290.
  cis,cis-3,6-Dodecadienoyl-CoA <=> trans,cis-Lauro-2,6-dienoyl-CoA (R04756, EC 5.3.3.8). Catalysed by 3-hydroxyacyl-CoA dehydrogenase / enoyl-CoA hydratase / 3-hydroxybutyryl-CoA epimerase / enoyl-CoA isomerase: fadB.
  Primary alcohol <=> Aldehyde. Primary alcohol + NAD+ <=> Aldehyde + NADH + H+ (R00623, EC 1.1.1.1). Catalysed by alcohol dehydrogenase: fucO (E4Z61_16215); S-(hydroxymethyl)glutathione dehydrogenase / alcohol dehydrogenase: E4Z61_00280, E4Z61_05500; acetaldehyde dehydrogenase / alcohol dehydrogenase: adhE (E4Z61_06635); alcohol dehydrogenase: yiaY (E4Z61_17765).
  Oxidized rubredoxin => Reduced rubredoxin. 2 Reduced rubredoxin + NAD+ + H+ <=> 2 Oxidized rubredoxin + NADH (R02000, EC 1.18.1.3). Catalysed by 3-phenylpropionate/trans-cinnamate dioxygenase ferredoxin reductase component: E4Z61_23075.

Modules complete in this genome
  beta-Oxidation, acyl-CoA synthesis (M00086)
  beta-Oxidation (M00087)
